A KEGG organism pathway
Organism: Buttiauxella agrestis (Prokaryotes > Bacteria > Enterobacteria > Buttiauxella)
Projected from a reference pathway through KEGG orthologs, so not all of it need apply to this organism.
Only part of this genome's gene assignments is listed here.

## Reactions
  Benzoyl phosphate => Benzoate. Benzoyl phosphate + H2O <=> Benzoate + Orthophosphate (R01421, EC 3.6.1.7). Catalysed by acylphosphatase: BADSM9389_26850.
  Phenol => 4-Hydroxybenzoate. 4-Hydroxybenzoate <=> Phenol + CO2 (R01238, EC 4.1.1.61). Catalysed by flavin prenyltransferase: BADSM9389_12350.
  Crotonoyl-CoA => (S)-3-Hydroxybutanoyl-CoA. (S)-3-Hydroxybutanoyl-CoA <=> Crotonoyl-CoA + H2O (R03026, EC 4.2.1.17). Catalysed by enoyl-CoA hydratase: BADSM9389_21410.

Name of this pathway: Aminobenzoate degradation - Buttiauxella agrestis
KEGG pathway bage00627
Class: Metabolism > Xenobiotics biodegradation and metabolism
